Organism: Mus musculus
Source: TargetScanHuman 8.0
Method: default predictions from seed matches in 3' UTRs; a lower score predicts stronger repression; sites lie in this species' sequence aligned to the human 3' UTR, and genes are matched by the human symbol

Cumulative weighted context++ score -0.4 or lower (2):
- Eif2d (eukaryotic translation initiation factor 2D)
- Smim15 (small integral membrane protein 15)

Score from -0.4 to -0.2 (12):
Aptx Ppip5k2 Necab1 Ccdc122 Syap1 Sucla2 Insm1 Trip4 Eri1 Efemp1 Tob1 Fam193b

Score weaker than -0.2, or not scored (592):
Ube2r2, Agfg1, Atp2b4, Pax5, Map7, Plxna4, Larp4b, Hnrnpu, Chic1, Atl1, Ube2b, Ptges3, Mafg, Abhd2, Letmd1, Pigv, Slc17a8, Mier1, Ift74, Pdgfc, Abcc1, Mdn1, Gdf6, Chd9, Lratd1,
Bmp2k, Rad54l2, Smurf2, Srpk2, Pcdha10, Ccnt2, Polh, Cadm2, Cmss1, Slc16a3, Cntnap2, Mapk1, Zdhhc3, Igsf10, Alg11, Tpr, Asxl3, Ipo5, Smpd3, Bahd1, Ticam2, Bcl11b, Usf2, Dlc1, Eif4b,
Myh7b, Myt1, Tbcel, Cep57, Plxdc2, Spryd3, Mapk6, Add1, Dpp9, Smad6, Pcdha6, Dnajc27, Cdh11, Tgfbrap1, Kazn, Sp3, Cdc73, Scaf8, Ubqln2, Tent4b, Synpo2, Rbm26, C5orf64, Pald1, Pcdha8,
Csnk1a1, Invs, Khdrbs3, Irs1, RBM23, Epc2, Arfgef1, Cdc5l, Samd4, Zfp608, Hook3, Zdbf2, Pds5b, Mtf1, Atg7, Jph3, Ndufb9, Arhgap26, Crebrf, Eif5, Fxr1, Il2, Hnrnpul2, Trappc8, Nxph1,
Fam216a, Stag2, Scn1a, Pde4d, Ppfibp1, KIAA0087, Spast, Trpc1, Acvr2b, Fhl5, Tfdp2, Ccdc171, Zfp36l2, Cacng2, Diras2, Azin1, Ext1, Foxk2, Cadm1, Kdelr1, C9orf69, Nsd1, Rab21, Tmtc1, Igf1,
Nsg2, Cep41, Trim67, Klhl11, Cramp1, Rorc, Dclre1c, St13, Cabs1, Rps15a, Frmd4a, ZNF644, Srpk1, Pcdh17, Nras, Ppp1cc, Wnk3, Riok3, Nus1, Pcdhac1, Eif4e, Eif4e3, Kcmf1, Txlna, Vkorc1l1,
Rims2, Ddx42, KIAA1324L, Zfp281, Ppm1b, Ubr2, Rnf170, Amotl1, Slc12a6, Elk4, Xpot, Zbtb12, Pkp1, Ptcd1, Cpeb3, Far1, Ncbp2, Prdx6, Tmod1, Timm8a1, Sh3rf1, Mms22l, Mindy2, Gabrb1, TIGD7,
Antxr2, C1galt1, Stau2, Fut8, Sppl2a, Lpgat1, Nbeal1, Igdcc4, Ssbp2, Atxn7l3b, Hunk, Ep300, Pds5a, Glipr1, Shoc2, Pdcd10, Pabpc1, Kctd3, Mastl, Klf7, Wac, Brwd3, C20orf112, Celf3, Crebbp,
Pik3ca, Arap2, Mdga1, Dennd5b, Xiap, Pik3r3, Syt11, Rbmx2, Zcchc14, Fastkd2, Ankfy1, Clk4, Zfyve16, Ocln, Mtmr3, Nr1d2, Prkca, Calb1, Lhx4, Osbpl8, RAB41, Phlda3, Tsc22d2, Dync1i2, Dcx,
Lamp2, Trpm3, Gid4, Zc3h18, Hnrnpr, Ankrd12, Ghr, Sbno1, Rapgef4, Sesn3, Sort1, C7orf55-LUC7L2, Hmgn5, Pcdha12, Celf1, Luc7l2, AC012360.2, Cdk6, Tmbim6, Ahsa2, Mitf, Aftph, Lrrtm3, Rev1, Pcbp3,
Rab11b, Cdk14, Upf1, Rps6ka3, Btrc, Btf3, Onecut2, Vsig4, Slc23a2, Sox11, Iqgap2, Pdcd4, KIAA1614, Nucks1, Rnf34, Mpp3, Asb7, Sgpp2, Myt1l, Mex3a, Satb1, Mmab, KIAA1462, ATP5J2-PTCD1, SETD9,
Pik3c3, Rragd, Mctp1, Ccnf, KIAA0355, Gzf1, Lhfpl2, Hemk1, Gtf3c2, Map4k3, Chsy3, KIAA0408, Top2b, Ehf, Pspc1, Srek1, Col1a1, Suz12, Pak5, Vcf1, Nup37, Qtman, Kmt5a, Cxcl13, Rnf216,
Samd12, Bmpr2, Rbm38, Psme3, Fam13a, Lrrc10b, Shank2, Fra10ac1, Kpna6, Adipoq, Dek, MORC2, Cntnap1, Snrnp48, Nfat5, Gtf2h2, Tcf21, Grin2b, C14orf37, Atp6v1c2, Sgms2, Armc8, Tmf1, Sec62, Cldn1,
Ccnd2, Zbtb7a, Peg3, Pcdha11, Strn, Syt7, Map2k6, Grin3a, Ppp1r12b, Pappa2, Csnk2a1, Maml2, Zbtb20, Baz2b, Zbtb21, Pard3b, Btbd1, Ube2k, Msrb3, Epc1, Usp15, Naa15, Negr1, Tprg1, Gabra4,
Oxsr1, Bach1, Pcsk1, Marchf7, Cpeb2, Cxxc5, Tfap2b, Map2, Snx27, Fbxl5, Tut4, C16orf52, Ankrd28, Ferry3, C2orf91, Mex3b, Rnf181, Kdm5a, Mllt3, Cltc, Tfap2a, Nle1, RP11-770J1.4, Tbc1d15, Sytl3,
Pxdc1, Grin2a, Zfand3, Srgap2, Acsbg1, Tgfbr2, Herpud2, C15orf56, Nog, Smarca5, Tmed7, FLJ00388, Tax1bp1, Dusp7, Skp1, Abi2, Rsph10b, Rsrc2, Pcdha2, Gosr1, Dcbld2, Pdk3, Fndc3b, Atxn7, Zic5,
Septin7, Hycc2, Pid1, Otud4, Fam149b, Hipk1, Pigf, Cask, Ubac1, Rnf11, Wnt7a, Fbxo48, Vapb, Mip, Rhbdf2, Smlr1, TMED7-TICAM2, Ttc13, Arih1, Pcdha3, Pan3, Sall1, Gpr85, Nasp, Foxd1,
Phip, Map3k2, Tnks2, Gpr37, N4bp2l1, Ube2w, Jmy, Stk17b, Mmaa, Aida, Itga6, App, Plppr4, Mblac2, Leprotl1, Fam120a, Cdkn1b, Tmem170b, Apbb2, Tspyl1, Kctd16, Slc7a11, Ino80d, ZNF831, Sp4,
Ext2, Clcc1, Parva, S100pbp, Tlr3, Gpatch2l, Rab6a, Rragc, Jag1, Hexim1, Cnst, Sdc2, Cdr2l, Zfand4, Fhip2a, RP1-170O19.20, Fndc3a, Snx30, Hmgb2, Ficd, Cgnl1, Cdk5r1, Parg, Chrm3, Pcdha1,
Frmd4b, Lamp1, Rnf125, Cobll1, Tmem184a, Pcdhac2, Scyl3, Rps6kb1, Pcdha7, Gnaz, Igfbpl1, Mettl21a, Ap5m1, Dmac1, Nr5a2, Tmem35a, Tmem242, Utp4, Zzz3, Stox2, C18orf25, Cdc42bpa, Tmem151b, Mcfd2, Psd3,
Smndc1, Tomm6, Srsf10, Trabd2b, Dmd, Igsf11, Slc30a8, Zfp710, Tbc1d12, Yipf4, Cast, Lrrc58, Igf1r, Asb15, Foxj3, Tsr2, Sec31b, Tmed2, Yy1, Eda, Qki, Epn2, Bmpr1a, Hnmt, Eed,
Ostf1, Shprh, Psmd11, Gpcpd1, Icmt, Nup35, Fgf10, Pcdha5, Rbfox1, Pias2, Purb, Pbx1, Akirin1, Fgf2, Ddx3x, Cdc42, Klhl20, Mospd1, Brinp2, Stx7, Rel, Arih2, Ubr3, Zbtb39, Eif3a,
Mtss2, Ubxn7, Phc1, Kpna1, Slc7a2, Thap2, Zfp36l1, Adgrg7, Tmem245, Appbp2, Wtip, Pcdha4, Ctdspl2, C4orf32, Senp6, Eif5b, Slc22a23, Jag2, Mtcl3, Dazap2, Pde3b, Hook1, Btbd3, Pak3, Pcdha9,
Thrb, Sipa1l3, Zfp385a, Slc9a2, Eif2s2, Man1a2, Acap2, Pten, Kmt5b, Nrg2, Nudcd2, Ppp1r12a, Ttpa, Zfp592, Npr3, Ints2, Fam124b

microRNA family: miR-186-5p (seed AAAGAAU)
Members: mmu-miR-186-5p CAAAGAAUUCUCCUUUUGGGCU
